One subsystem of EMBL GEMs Pseudomonas yangmingensis DSM 24213, a genome-scale metabolic model of Pseudomonas yangmingensis DSM 24213: 12 reactions and 16 genes.
The model file names no subsystems; reactions are grouped by the subsystem or pathway that their identifiers have in BiGG, VMH, KEGG or MetaCyc, so a group may be only a fragment of its pathway.

reaction | equation | compartment | EC | gene rule | PMID
Alanyl aminopeptidase (cys-gly) | Cys-Gly + H2O => L-Cysteine + Glycine | cytosol | 3.4.13.18 | WP_093474837.1 or WP_093475105.1 or WP_093477350.1 | -
Cysteine Desulfhydrase | L-Cysteine + H2O => Hydrogen sulfide + Ammonium + Pyruvate | cytosol | 4.4.1.8 | WP_093473419.1 | -
Cysteine synthase | O-Acetyl-L-serine + Hydrogen sulfide => Acetate + L-Cysteine + H+ | cytosol | 2.5.1.65 | WP_093471203.1 or WP_093475381.1 | -
Cysteine desulfurase | L-Cysteine => L-Alanine + Sulfur | cytosol | - | WP_093474837.1 | -
Sulfate adenyltransferase | ATP + GTP + H2O + Sulfate => Adenosine 5'-phosphosulfate + GDP + Phosphate + Diphosphate | cytosol | 2.7.7.4 | WP_093478027.1 | -
Adenylyl-sulfate kinase | Adenosine 5'-phosphosulfate + ATP => ADP + H+ + 3'-Phosphoadenylyl sulfate | cytosol | 2.7.1.25 | WP_093472815.1 | -
Phosphoadenylyl-sulfate reductase (thioredoxin) | 3'-Phosphoadenylyl sulfate + Reduced thioredoxin => 2 H+ + Adenosine 3',5'-bisphosphate + Sulfite + Oxidized thioredoxin | cytosol | 1.8.4.8 | WP_093472915.1 | -
3',5'-bisphosphate nucleotidase | H2O + Adenosine 3',5'-bisphosphate => AMP + Phosphate | cytosol | 3.1.3.7 | WP_093476142.1 or WP_093476972.1 | -
Phosphoadenylyl-sulfate reductase (glutaredoxin) | Glutaredoxin (reduced) + 3'-Phosphoadenylyl sulfate => Glutaredoxin (oxidized) + 2 H+ + Adenosine 3',5'-bisphosphate + Sulfite | cytosol | 1.8.4.8 | WP_093472883.1 or WP_093476136.1 | -
Serine O-acetyltransferase | Acetyl-CoA + L-Serine <=> O-Acetyl-L-serine + Coenzyme A | cytosol | 2.3.1.30 | WP_093474094.1 or WP_093474834.1 | -
O-acetyl-L-serine sulfhydrylase | O-Acetyl-L-serine + Thiosulfate => Acetate + S-Sulfo-L-cysteine | cytosol | 2.5.1.47 | WP_093471348.1 | -
S-sulfo-L-cysteine sulfite lyase | 2 Reduced glutathione + S-Sulfo-L-cysteine => L-Cysteine + Oxidized glutathione + H+ + Sulfite | cytosol | - | - | -

Genes: WP_093472815.1, WP_093474837.1, WP_093475105.1, WP_093477350.1, WP_093476142.1, WP_093476972.1, WP_093473419.1, WP_093471203.1, WP_093475381.1, WP_093472915.1, WP_093472883.1, WP_093476136.1, WP_093478027.1, WP_093474094.1, WP_093474834.1, WP_093471348.1

Subsystem: Cysteine Metabolism